DTDP-L-rhamnose biosynthesis in Microvirga guangxiensis

Class: Carbohydrate biosynthesis. Proteins placed by automatic annotation (unreviewed entries).

Member: dTDP-4-dehydrorhamnose 3,5-epimerase (EC 5.1.3.13). Genes: SAMN02927923_02848 (A0A1G5JSU8)
  dTDP-4-dehydro-6-deoxy-alpha-D-glucose = dTDP-4-dehydro-beta-L-rhamnose [RHEA:16969]
Member: dTDP-4-dehydrorhamnose reductase (EC 1.1.1.133). Genes: SAMN02927923_00984 (A0A1G5EG83), SAMN02927923_04420 (A0A1G5LJW9)
  dTDP-beta-L-rhamnose + NADP(+) = dTDP-4-dehydro-beta-L-rhamnose + NADPH + H(+) [RHEA:21796]
